O-Antigen nucleotide sugar biosynthesis - Nocardioides mesophilus
KEGG pathway nmes00541
Organism: Nocardioides mesophilus (Prokaryotes > Bacteria > Actinomycetota > Nocardioides)
Derived from the reference map by orthology, which does not show that the pathway is active here.
Class: Metabolism > Glycan biosynthesis and metabolism

dTDP-L-Rha biosynthesis, Glc-1P => dTDP-L-Rha (module M00793, complete in this genome):
1) D-Glucose 1-phosphate => dTDP-glucose. dTTP + D-Glucose 1-phosphate <=> Diphosphate + dTDP-glucose (R02328, EC 2.7.7.24). Catalysed by glucose-1-phosphate thymidylyltransferase: rfbA (H9L09_06180).
2) dTDP-glucose => dTDP-4-oxo-6-deoxy-D-glucose. dTDP-glucose <=> dTDP-4-oxo-6-deoxy-D-glucose + H2O (R06513, EC 4.2.1.46). Catalysed by dTDP-glucose 4,6-dehydratase: rfbB (H9L09_06185).
3) dTDP-4-oxo-6-deoxy-D-glucose <=> dTDP-4-dehydro-beta-L-rhamnose (R06514, EC 5.1.3.13). Catalysed by dTDP-4-dehydrorhamnose 3,5-epimerase: H9L09_06170, H9L09_10870.
4) dTDP-4-dehydro-beta-L-rhamnose => dTDP-L-rhamnose. dTDP-L-rhamnose + NADP+ <=> dTDP-4-dehydro-beta-L-rhamnose + NADPH + H+ (R02777, EC 1.1.1.133). Catalysed by dTDP-4-dehydrorhamnose reductase: rfbD (H9L09_06175).

Further reactions:
UDP-glucose => UDP-glucuronate. UDP-glucose + H2O + 2 NAD+ <=> UDP-glucuronate + 2 NADH + 2 H+ (R00286, EC 1.1.1.22). Catalysed by UDPglucose 6-dehydrogenase: H9L09_06205.
UDP-N-acetyl-alpha-D-glucosamine => UDP-N-acetyl-2-amino-2-deoxy-D-glucuronate. UDP-N-acetyl-alpha-D-glucosamine + 2 NAD+ + H2O <=> UDP-N-acetyl-2-amino-2-deoxy-D-glucuronate + 2 NADH + 2 H+ (R00421, EC 1.1.1.136). Catalysed by UDP-N-acetyl-D-glucosamine dehydrogenase: H9L09_16960.
UDP-2-acetamido-3-amino-2,3-dideoxy-alpha-D-glucuronate => UDP-2,3-diacetamido-2,3-dideoxy-alpha-D-glucuronate. Acetyl-CoA + UDP-2-acetamido-3-amino-2,3-dideoxy-alpha-D-glucuronate <=> CoA + UDP-2,3-diacetamido-2,3-dideoxy-alpha-D-glucuronate (R10100, EC 2.3.1.201). Catalysed by UDP-2-acetamido-3-amino-2,3-dideoxy-glucuronate N-acetyltransferase: H9L09_17050.
UDP-N-acetyl-D-mannosamine => UDP-N-acetyl-D-mannosaminouronate. UDP-N-acetyl-D-mannosamine + 2 NAD+ + H2O <=> UDP-N-acetyl-D-mannosaminouronate + 2 NADH + 2 H+ (R03317, EC 1.1.1.336). Catalysed by UDP-N-acetyl-D-mannosaminuronic acid dehydrogenase: H9L09_01105.
D-Glucose 1-phosphate <=> UDP-glucose. UTP + D-Glucose 1-phosphate <=> Diphosphate + UDP-glucose (R00289, EC 2.7.7.9). Catalysed by UTP--glucose-1-phosphate uridylyltransferase: H9L09_13370.
N-Acetyl-alpha-D-glucosamine 1-phosphate => UDP-N-acetyl-alpha-D-glucosamine. UTP + N-Acetyl-alpha-D-glucosamine 1-phosphate <=> Diphosphate + UDP-N-acetyl-alpha-D-glucosamine (R00416, EC 2.7.7.23). Catalysed by bifunctional UDP-N-acetylglucosamine pyrophosphorylase / glucosamine-1-phosphate N-acetyltransferase: glmU (H9L09_13575).

Other genes on the map:
H9L09_01095: NAD-dependent epimerase/dehydratase family protein [K01784; EC 5.1.3.2]
galE (H9L09_02575): UDP-glucose 4-epimerase GalE [K01784; EC 5.1.3.2]
H9L09_11420: NAD-dependent epimerase/dehydratase family protein [K01784; EC 5.1.3.2]
galE (H9L09_20265): UDP-glucose 4-epimerase GalE [K01784; EC 5.1.3.2]
glf (H9L09_04240): UDP-galactopyranose mutase [K01854; EC 5.4.99.9]
H9L09_06285: phosphomannose isomerase type II C-terminal cupin domain [K01809; EC 5.3.1.8]
H9L09_04120: phosphomannomutase/phosphoglucomutase [K01840; EC 5.4.2.8]

Modules complete in this genome:
dTDP-L-Rha biosynthesis, Glc-1P => dTDP-L-Rha (M00793)
